Oxidative phosphorylation in Streptomyces laurentii

Class: Energy metabolism. Proteins placed by automatic annotation (unreviewed entries).

Member: cytochrome-c oxidase (EC 7.1.1.9). Genes: SLA_6551 (A0A160P6E4), SLA_1744 (A0A169NA99), SLA_6576 (A0A169PE08)
  4 Fe(II)-[cytochrome c] + O2 + 8 H(+)(in) = 4 Fe(III)-[cytochrome c] + 2 H2O + 4 H(+)(out) [RHEA:11436]
